Organism: Phaseolus vulgaris
Source: PlantRegMap
Method: promoter motif matches that lie in conserved elements or pass the FunTFBS conservation filter

Targets with a functional binding site (FunTFBS) (17):
Phvul.001G026200, Phvul.001G112700, Phvul.001G154700, Phvul.002G079700, Phvul.002G122500, Phvul.002G211500, Phvul.003G213600, Phvul.005G042400, Phvul.006G030000, Phvul.007G240700, Phvul.007G265300, Phvul.008G255300, Phvul.009G075400, Phvul.010G006400, Phvul.010G070700, Phvul.011G065700, Phvul.011G124200

Targets with a motif in a conserved element (96):
Phvul.001G072100, Phvul.001G078600, Phvul.001G086800, Phvul.001G184200, Phvul.001G192700, Phvul.001G198300, Phvul.001G254400, Phvul.001G258000, Phvul.002G019400, Phvul.002G098400, Phvul.002G112100, Phvul.002G112500, Phvul.002G142000, Phvul.002G147600, Phvul.002G179400, Phvul.002G183900, Phvul.002G188300, Phvul.002G193900, Phvul.002G222000, Phvul.002G270800, Phvul.002G292400, Phvul.002G297300, Phvul.002G313100, Phvul.002G322700, Phvul.003G013300,
Phvul.003G016200, Phvul.003G017900, Phvul.003G054100, Phvul.003G057300, Phvul.003G058800, Phvul.003G085600, Phvul.003G091300, Phvul.003G098600, Phvul.003G117100, Phvul.003G117600, Phvul.003G131800, Phvul.003G147100, Phvul.003G192800, Phvul.003G193200, Phvul.003G193300, Phvul.003G207500, Phvul.003G233800, Phvul.004G006400, Phvul.004G024200, Phvul.004G027700, Phvul.004G034800, Phvul.004G079400, Phvul.004G098800, Phvul.004G106400, Phvul.004G158400,
Phvul.004G169200, Phvul.004G171300, Phvul.005G041200, Phvul.005G041300, Phvul.005G068500, Phvul.005G118700, Phvul.005G132800, Phvul.005G165600, Phvul.005G169600, Phvul.006G001900, Phvul.006G101700, Phvul.006G127900, Phvul.006G153100, Phvul.006G176000, Phvul.006G209000, Phvul.007G155100, Phvul.007G162800, Phvul.007G171300, Phvul.007G269400, Phvul.008G009700, Phvul.008G039200, Phvul.008G066000, Phvul.008G080400, Phvul.008G100100, Phvul.008G120600,
Phvul.008G139100, Phvul.008G192500, Phvul.008G222300, Phvul.009G023500, Phvul.009G032000, Phvul.009G055900, Phvul.009G145900, Phvul.009G191900, Phvul.009G193800, Phvul.009G228000, Phvul.009G232300, Phvul.010G095700, Phvul.010G155100, Phvul.011G029400, Phvul.011G076800, Phvul.011G080500, Phvul.011G082200, Phvul.011G146600, Phvul.011G146900, Phvul.011G160600, Phvul.011G206300

Regulon: Phvul.002G172300 targets
